A KEGG organism pathway
Organism: Chlorocebus sabaeus (green monkey) (Eukaryotes > Animals > Mammals > Primates)
The steps and any description are KEGG's general ones. This genome's genes are matched to them by orthology.

Genes:
- XRCC6 (103223389): X-ray repair cross complementing 6 [K10884]
- 103216276: X-ray repair cross-complementing protein 6-like [K10884]
- XRCC5 (103217811): X-ray repair cross complementing 5 [K10885]
- DCLRE1C (103238145): DNA cross-link repair 1C [K10887; EC 3.1.-.-]
- PRKDC (103236758): protein kinase, DNA-activated, catalytic polypeptide [K06642; EC 2.7.11.1]
- POLL (103216413): DNA polymerase lambda [K03512; EC 2.7.7.7, 4.2.99.-]
- POLM (103226146): DNA polymerase mu [K03513; EC 2.7.7.7]
- DNTT (103216324): DNA nucleotidylexotransferase [K00977; EC 2.7.7.31]
- LIG4 (103214778): DNA ligase 4 [K10777; EC 6.5.1.1]
- XRCC4 (103224082): X-ray repair cross complementing 4 [K10886]
- NHEJ1 (103217895): non-homologous end joining factor 1 [K10980]
- RAD50 (103244511): RAD50 double strand break repair protein [K10866; EC 3.6.-.-]
- MRE11 (103248255): MRE11 homolog, double strand break repair nuclease [K10865]
- FEN1 (103234213): flap structure-specific endonuclease 1 [K04799; EC 3.1.-.-]

This pathway is Non-homologous end-joining - Chlorocebus sabaeus (green monkey).
KEGG pathway csab03450
Class: Genetic Information Processing > Replication and repair
